# Coenzyme metabolism > pyridoxalphosphate biosynthesis > pyridoxal 5'-phosphate synthase complex > synthase component

Organism: Selaginella moellendorffii
Source: MapMan bin assignment (PLAZA 5.0)

Genes assigned to this bin (1):
- SMO117G0027

Identifier: 7.7.1.1
Parent bin: Coenzyme metabolism > pyridoxalphosphate biosynthesis > pyridoxal 5'-phosphate synthase complex
